Organism: Larkinella arboricola. Proteins placed by automatic annotation (unreviewed entries).

Sub-pathway: pyridoxal 5'-phosphate from pyridoxine 5'-phosphate
Step 1 of 1: pyridoxal 5'-phosphate synthase (EC 1.4.3.5). Genes: pdxH (LX87_02244, A0A327X2C5)
  pyridoxine 5'-phosphate + O2 = pyridoxal 5'-phosphate + H2O2 [RHEA:15149]
  pyridoxamine 5'-phosphate + O2 + H2O = pyridoxal 5'-phosphate + H2O2 + NH4(+) [RHEA:15817]

Pathway: pyridoxal 5'-phosphate salvage (cofactor metabolism) in Larkinella arboricola.
